Chloroalkane and chloroalkene degradation - Pseudomonas eucalypticola
KEGG pathway pez00625
Organism: Pseudomonas eucalypticola (Prokaryotes > Bacteria > other Gammaproteobacteria > Pseudomonas)
Projected from a reference pathway through KEGG orthologs, so not all of it need apply to this organism.
Class: Metabolism > Xenobiotics biodegradation and metabolism

Reactions:
* Formaldehyde => Formate. Formaldehyde + NAD+ + H2O <=> Formate + NADH + H+ (R00604, EC 1.2.1.46). Catalysed by glutathione-independent formaldehyde dehydrogenase: HWQ56_10515, fdhA (HWQ56_26575).
* Chloroacetaldehyde => Chloroacetic acid. Chloroacetaldehyde + NAD+ + H2O <=> Chloroacetic acid + NADH + H+ (R05286, EC 1.2.1.3). Catalysed by aldehyde dehydrogenase (NAD+): HWQ56_16920.
* Chloroacetic acid => Glycolate. Chloroacetic acid + H2O <=> Glycolate + Hydrochloric acid (R05287, EC 3.8.1.2). Catalysed by 2-haloacid dehalogenase: HWQ56_16995.
* trans-3-Chloro-2-propene-1-ol => trans-3-Chloroallyl aldehyde. trans-3-Chloro-2-propene-1-ol + NAD+ <=> trans-3-Chloroallyl aldehyde + NADH + H+ (R05233, EC 1.1.1.1). Catalysed by S-(hydroxymethyl)glutathione dehydrogenase / alcohol dehydrogenase: HWQ56_22020; alcohol dehydrogenase: yiaY (HWQ56_23025).
* trans-3-Chloroallyl aldehyde => trans-3-Chloroacrylic acid. trans-3-Chloroallyl aldehyde + H2O <=> trans-3-Chloroacrylic acid + 2 H+ (R05237, EC 1.2.1.3). Catalysed by aldehyde dehydrogenase (NAD+): HWQ56_16920.
* cis-3-Chloro-2-propene-1-ol => cis-3-Chloroallyl aldehyde. cis-3-Chloro-2-propene-1-ol + NAD+ <=> cis-3-Chloroallyl aldehyde + NADH + H+ (R05234, EC 1.1.1.1). Catalysed by S-(hydroxymethyl)glutathione dehydrogenase / alcohol dehydrogenase: HWQ56_22020; alcohol dehydrogenase: yiaY.
* cis-3-Chloroallyl aldehyde => cis-3-Chloroacrylic acid. cis-3-Chloroallyl aldehyde + H2O <=> cis-3-Chloroacrylic acid + 2 H+ (R05238, EC 1.2.1.3). Catalysed by aldehyde dehydrogenase (NAD+): HWQ56_16920.
